Hopanoid biosynthesis in Caballeronia arationis

Class: Secondary metabolite biosynthesis. Proteins placed by automatic annotation (unreviewed entries).

Other members. Genes: SAMN05446927_2349 (A0A7Z7I4Q1)
